Photobacterium_phosphoreum_S17_bc13_testmultiplegenomes (TheMEMOLab/SalmonMicrobialGenomeAtlas_SMGA): Unassigned
Organism: Photobacterium phosphoreum
4 reactions and 4 genes.

1. Propinol Adenylate:Coa Ligase (AMP-Forming) Ec:6.2.1.17 Ec:6.2.1.1 (r0220)
   Propinol adenylate + Coenzyme A <=> AMP + proton + Propanoyl-CoA  (cytosol)
   Genes: Photobacterium_phosphoreum_S17_bc13__testmultiplegenomes.RAST.CDS.2211 or Photobacterium_phosphoreum_S17_bc13__testmultiplegenomes.RAST.CDS.2212

2. ATP:(R)-Glycerate 3-Phosphotransferase Ec:2.7.1.31 (r0339)
   ATP + D-glycerate => 3-Phospho-D-glycerate + ADP + proton  (cytosol)
   Genes: Photobacterium_phosphoreum_S17_bc13__testmultiplegenomes.RAST.CDS.1635

3. Isocitrate:NADP+ Oxidoreductase (Decarboxylating) Ec:1.1.1.42 (r0422)
   Isocitrate + Nicotinamide adenine dinucleotide phosphate <=> oxalatosuccinate(3-) + proton + Nicotinamide adenine dinucleotide phosphate - reduced  (cytosol)
   Genes: Photobacterium_phosphoreum_S17_bc13__testmultiplegenomes.RAST.CDS.1090

4. Oxalosuccinate:NADP+ Oxidoreductase (Decarboxylating) Ec:1.1.1.42 (r0082)
   oxalatosuccinate(3-) + proton => 2-Oxoglutarate + Carbon dioxide  (cytosol)
   Genes: Photobacterium_phosphoreum_S17_bc13__testmultiplegenomes.RAST.CDS.1090